Organism: Bacteroides nordii CL02T12C05
Category: Metabolite Pathway / Metabolic
Propagated by homology from SMP0000983

Description:
The glyoxylate cycle starts with the interaction of Acetyl-Coa with a water molecule and Oxalacetic acid interact through a Citrate synthase resulting in a release of a coenzyme a and citric acid. The citric acid gets dehydrated through a citrate hydro-lyase resulting in the release of a water molecule and cis-Aconitic acid. The cis-Aconitic acid is then hydrated in an reversible reaction through an aconitate hydratase resulting in an Isocitric acid. The isocitric acid then interacts in a reversible reaction through isocitrate lyase resulting in the release of a succinic acid and a glyoxylic acid. The glyoxylic acid then reacts in a reversible reaction with an acetyl-coa, and a water molecule in a reversible reaction, resulting in a release of a coenzyme A, a hydrogen ion and an L-malic acid. The L-malic acid interacts in a reversible reaction through a NAD driven malate dehydrogenase resulting in the release of NADH, a hydrogen ion and an Oxalacetic acid.

Reactions among these elements:
1. Water + cis-Aconitic acid <=> Isocitric acid; catalysed by aconitate hydratase
2. Water + cis-Aconitic acid <=> Citric acid; catalysed by aconitate hydratase
3. L-Malic acid + NAD => Oxalacetic acid + NADH + Hydrogen Ion; catalysed by malate dehydrogenase, Malate dehydrogenase
4. Oxalacetic acid + Water + Acetyl-CoA => Citric acid + Coenzyme A + Hydrogen Ion; catalysed by citrate synthase
5. Oxalacetic acid => Citric acid
6. cis-Aconitic acid => trans-Aconitic acid

Proteins:
Citrate synthase; 3-isopropylmalate dehydratase large subunit; aconitate hydratase; Malate dehydrogenase

Genes in the diagram:
HMPREF1068_01017, HMPREF1068_01270, leuC, HMPREF1068_01268, mdh, HMPREF1068_01770

Compounds and other labels in the diagram:
Acetyl-CoA; cis-Aconitic acid; Citric acid; Coenzyme A; Glyoxylic acid; Hydrogen Ion; Hydroxypropanedioic acid; Isocitric acid; L-Malic acid; Magnesium; Malate ; NAD; NADH; Oxalacetic acid; Protein; Succinic acid; trans-Aconitic acid; Water

Pathway: Secondary Metabolites: Glyoxylate Cycle (SMP0645128)